Organism: Rattus norvegicus (translated from human by orthology)
Evidence: text mining, prediction, high-throughput screens or automatic expansion of pathway diagrams; not curated as such by hand

Text-mined or predicted regulation:
Transcription factors without a cited paper, each regulates transcription of [this gene product]: A0A8I5ZMQ8, Fos, Foxa1, Gata2, Tfap2c [PAZAR, DoRothEA confidence D]

Target: Ccdc169
Identifier: A0A8I6AE52